# Steroid degradation - Pandoraea fibrosis
KEGG pathway pfib00984
Organism: Pandoraea fibrosis (Prokaryotes > Bacteria > Betaproteobacteria > Pandoraea)
Derived from the reference map by orthology, which does not show that the pathway is active here.
Class: Metabolism > Xenobiotics biodegradation and metabolism

Reactions:
- 3-Hydroxy-9,10-secoandrosta-1,3,5(10)-triene-9,17-dione => 3,4-Dihydroxy-9,10-secoandrosta-1,3,5(10)-triene-9,17-dione. 3-Hydroxy-9,10-secoandrosta-1,3,5(10)-triene-9,17-dione + Reduced FMN + Oxygen <=> 3,4-Dihydroxy-9,10-secoandrosta-1,3,5(10)-triene-9,17-dione + FMN + H2O (R09819, EC 1.14.14.12). Catalysed by 3-hydroxy-9,10-secoandrosta-1,3,5(10)-triene-9,17-dione monooxygenase reductase component: PI93_003760.
- 3-Hydroxy-5,9,17-trioxo-4,5:9,10-disecoandrosta-1(10),2-dien-4-oate => 3-[(3aS,4S,7aS)-7a-Methyl-1,5-dioxo-octahydro-1H-inden-4-yl]propanoate. 3-Hydroxy-5,9,17-trioxo-4,5:9,10-disecoandrosta-1(10),2-dien-4-oate + H2O <=> 3-[(3aS,4S,7aS)-7a-Methyl-1,5-dioxo-octahydro-1H-inden-4-yl]propanoate + (2Z,4Z)-2-Hydroxyhexa-2,4-dienoate (R09883, EC 3.7.1.17). Catalysed by 4,5:9,10-diseco-3-hydroxy-5,9,17-trioxoandrosta-1(10),2-diene-4-oate hydrolase: PI93_021410.
- 3-[(3aS,4S,5R,7aS)-5-Hydroxy-7a-methyl-1-oxooctahydro-1H-inden-4-yl]-3-oxopropanoyl-CoA => Acetyl-CoA + (3aS,4S,5R,7aS)-5-Hydroxy-7a-methyl-1-oxooctahydro-1H-indene-4-carboxyl-CoA. 3-[(3aS,4S,5R,7aS)-5-Hydroxy-7a-methyl-1-oxooctahydro-1H-inden-4-yl]-3-oxopropanoyl-CoA + CoA <=> (3aS,4S,5R,7aS)-5-Hydroxy-7a-methyl-1-oxooctahydro-1H-indene-4-carboxyl-CoA + Acetyl-CoA (R13479, EC 2.3.1.16). Catalysed by acetyl-CoA acyltransferase: PI93_004015, PI93_015415.
- 9-Carboxy-6-methyl-3,7-dioxononanoyl-CoA => Acetyl-CoA + 7-Carboxy-4-methyl-5-oxoheptanoyl-CoA. 9-Carboxy-6-methyl-3,7-dioxononanoyl-CoA + CoA <=> 7-Carboxy-4-methyl-5-oxoheptanoyl-CoA + Acetyl-CoA (R13483, EC 2.3.1.16). Catalysed by acetyl-CoA acyltransferase: PI93_004015, PI93_015415.
- (2E)-7-Carboxy-4-methyl-5-oxohept-2-enoyl-CoA => 7-Carboxy-3-hydroxy-4-methyl-5-oxoheptanoyl-CoA. (2E)-7-Carboxy-4-methyl-5-oxohept-2-enoyl-CoA + H2O <=> 7-Carboxy-3-hydroxy-4-methyl-5-oxoheptanoyl-CoA (R13485, EC 4.2.1.-). Catalysed by enoyl-CoA hydratase: PI93_021165.
- (25R)-3-Oxocholest-4-en-26-oyl-CoA <=> (25S)-3-Oxocholest-4-en-26-oyl-CoA (R13462, EC 5.1.99.4). Catalysed by alpha-methylacyl-CoA racemase: PI93_018980.
- 3,24-Dioxocholest-4-en-26-oyl-CoA => Propanoyl-CoA + 3-Oxochol-4-en-24-oyl-CoA. 3,24-Dioxocholest-4-en-26-oyl-CoA + CoA <=> 3-Oxochol-4-en-24-oyl-CoA + Propanoyl-CoA (R13467, EC 2.3.1.16). Catalysed by acetyl-CoA acyltransferase: PI93_004015, PI93_015415.
- 3,22-Dioxochol-4-en-24-oyl-CoA => Acetyl-CoA + 3-Oxopregnene-20-carboxyl-CoA. 3,22-Dioxochol-4-en-24-oyl-CoA + CoA <=> 3-Oxopregnene-20-carboxyl-CoA + Acetyl-CoA (R13471, EC 2.3.1.16). Catalysed by acetyl-CoA acyltransferase: PI93_004015, PI93_015415.

Compounds on the reference map, across all species:
Pyruvate; Acetyl-CoA; Succinyl-CoA; Propanoyl-CoA; Cholesterol; Androstenedione; Propanal; Testosterone; Cholest-4-en-3-one; 5alpha-Androstane-3,17-dione; Dehydroepiandrosterone; 3,4-Dihydroxy-9,10-secoandrosta-1,3,5(10)-triene-9,17-dione; 3-Hydroxy-5,9,17-trioxo-4,5:9,10-disecoandrosta-1(10),2-dien-4-oate; 4-Hydroxy-2-oxohexanoic acid; Epiandrosterone; 2-Hydroxy-cis-hex-2,4-dienoate; 9alpha-Hydroxyandrosta-1,4-diene-3,17-dione; 3-Hydroxy-9,10-secoandrosta-1,3,5(10)-triene-9,17-dione; Androsta-1,4-diene-3,17-dione; 3-[(3aS,4S,7aS)-7a-Methyl-1,5-dioxo-octahydro-1H-inden-4-yl]propanoate; 5-Androstene-3,17-dione; 3-[(3aS,4S,7aS)-7a-Methyl-1,5-dioxo-octahydro-1H-inden-4-yl]propanoyl-CoA; (25R)-3-Oxocholest-4-en-26-oate; (25S)-3-Oxocholest-4-en-26-oyl-CoA; Delta4-Dafachronic acid; 3-Oxochol-4-en-24-oyl-CoA; 3-[(3aS,4S,5R,7aS)-5-Hydroxy-7a-methyl-1-oxooctahydro-1H-inden-4-yl]propanoyl-CoA; (2E)-3-[(3aS,4S,5R,7aS)-5-Hydroxy-7a-methyl-1-oxooctahydro-1H-inden-4-yl]prop-2-enoyl-CoA; 3-[(3aS,4S,5R,7aS)-5-Hydroxy-7a-methyl-1-oxooctahydro-1H-inden-4-yl]-3-hydroxypropanoyl-CoA; 3-[(3aS,4S,5R,7aS)-5-Hydroxy-7a-methyl-1-oxooctahydro-1H-inden-4-yl]-3-oxopropanoyl-CoA; (3aS,4S,5R,7aS)-5-Hydroxy-7a-methyl-1-oxooctahydro-1H-indene-4-carboxyl-CoA; (7aS)-7a-Methyl-1,5-dioxo-2,3,5,6,7,7a-hexahydro-1H-indene-4-carboxyl-CoA; 3-Oxocholest-4,24-dien-26-oyl-CoA; (25R)-3-Oxocholest-4-en-26-oyl-CoA; 24-Hydroxy-3-oxocholest-4-en-26-oyl-CoA; 3,24-Dioxocholest-4-en-26-oyl-CoA; 3-Oxochol-4,22-dien-24-oyl-CoA; (22S)-Hydroxy-3-oxochol-4-en-24-oyl-CoA; 3,22-Dioxochol-4-en-24-oyl-CoA; 3-Oxopregnene-20-carboxyl-CoA; 3-Oxo-4,17-pregnadiene-20-carboxyl-CoA; 17-Hydroxy-3-oxo-4-pregnene-20-carboxyl-CoA; (3R)-2-(2-carboxyethyl)-3-methyl-6-oxocyclohex-1-ene-1-carboxyl-CoA; 9-Carboxy-6-methyl-3,7-dioxononanoyl-CoA; 7-Carboxy-4-methyl-5-oxoheptanoyl-CoA; (2E)-7-Carboxy-4-methyl-5-oxohept-2-enoyl-CoA; 7-Carboxy-3-hydroxy-4-methyl-5-oxoheptanoyl-CoA; 7-Carboxy-4-methyl-3,5-dioxoheptanoyl-CoA; 5-Carboxy-2-methyl-3-oxopentanoyl-CoA

Related pathways:
- Glycolysis / Gluconeogenesis; Citrate cycle (TCA cycle); Propanoate metabolism
